One subsystem of Paraburkholderia_fungorum_MAG_05_testmultiplegenomes (TheMEMOLab/SalmonMicrobialGenomeAtlas_SMGA), a genome-scale metabolic model of Paraburkholderia fungorum: 18 reactions and 60 genes.
The model file names no subsystems; reactions are grouped by the subsystem or pathway that their identifiers have in BiGG, VMH, KEGG or MetaCyc, so a group may be only a fragment of its pathway.

1. GTP oxaloacetate carboxy lyase adding GTPphosphoenolpyruvate forming, EC 4.1.1.32
   GTP + Oxaloacetate → CO2 + Phosphoenolpyruvate + GDP  (cytosol)
   Genes: Paraburkholderia_fungorum_MAG_05__testmultiplegenomes.RAST.CDS.9214

2. ATP pyruvate 2 O phosphotransferase, EC 2.7.1.40
   H+ + ADP + Phosphoenolpyruvate → ATP + Pyruvate  (cytosol)
   Genes: Paraburkholderia_fungorum_MAG_05__testmultiplegenomes.RAST.CDS.3270 or Paraburkholderia_fungorum_MAG_05__testmultiplegenomes.RAST.CDS.2030

3. pyruvate thiamin diphosphate acetaldehydetransferase decarboxylating, EC 1.2.4.1, 2.2.1.6, 4.1.1.1
   H+ + Pyruvate + Thiamine diphosphate → CO2 + Hydroxy ethyl Thiamin diphosphate  (cytosol)
   Genes: (Paraburkholderia_fungorum_MAG_05__testmultiplegenomes.RAST.CDS.8349 and Paraburkholderia_fungorum_MAG_05__testmultiplegenomes.RAST.CDS.8348) or Paraburkholderia_fungorum_MAG_05__testmultiplegenomes.RAST.CDS.2522

4. R03270, EC 1.2.4.1
   Hydroxy ethyl Thiamin diphosphate + Lipoamide → Thiamine diphosphate + S-Acetyldihydrolipoamide  (cytosol)
   Genes: Paraburkholderia_fungorum_MAG_05__testmultiplegenomes.RAST.CDS.2522

5. acetyl CoA enzyme N6 dihydrolipoyllysine S acetyltransferase, EC 2.3.1.12
   CoA + S-Acetyldihydrolipoamide → Acetyl-CoA + Dihydrolipoamide  (cytosol)
   Genes: Paraburkholderia_fungorum_MAG_05__testmultiplegenomes.RAST.CDS.2523

6. Acetate CoA ligase ADP forming, EC 6.2.1.13
   ADP + Phosphate + Acetyl-CoA → ATP + CoA + Acetate  (cytosol)
   Genes: Paraburkholderia_fungorum_MAG_05__testmultiplegenomes.RAST.CDS.6383

7. Acetate CoA ligase AMP forming, EC 6.2.1.1
   ATP + CoA + Acetate → H+ + Diphosphate + AMP + Acetyl-CoA  (cytosol)
   Genes: Paraburkholderia_fungorum_MAG_05__testmultiplegenomes.RAST.CDS.7371 or Paraburkholderia_fungorum_MAG_05__testmultiplegenomes.RAST.CDS.8987 or Paraburkholderia_fungorum_MAG_05__testmultiplegenomes.RAST.CDS.5442 or Paraburkholderia_fungorum_MAG_05__testmultiplegenomes.RAST.CDS.664

8. S Lactate NAD plus oxidoreductase, EC 1.1.1.27
   NAD+ + L-Lactate ⇌ H+ + Pyruvate + NADH  (cytosol)
   Genes: Paraburkholderia_fungorum_MAG_05__testmultiplegenomes.RAST.CDS.667 or Paraburkholderia_fungorum_MAG_05__testmultiplegenomes.RAST.CDS.6730 or Paraburkholderia_fungorum_MAG_05__testmultiplegenomes.RAST.CDS.3083

9. 2 phospho D glycerate hydro lyase phosphoenolpyruvate forming, EC 4.2.1.11
   D-Glycerate 2-phosphate ⇌ H2O + Phosphoenolpyruvate  (cytosol)
   Genes: Paraburkholderia_fungorum_MAG_05__testmultiplegenomes.RAST.CDS.835 or Paraburkholderia_fungorum_MAG_05__testmultiplegenomes.RAST.CDS.836 or Paraburkholderia_fungorum_MAG_05__testmultiplegenomes.RAST.CDS.2640

10. ethanol NAD plus oxidoreductase, EC 1.1.1.1, 1.1.1.71
   NAD+ + Ethanol ⇌ H+ + NADH + Acetaldehyde  (cytosol)
   Genes: (Paraburkholderia_fungorum_MAG_05__testmultiplegenomes.RAST.CDS.675 or Paraburkholderia_fungorum_MAG_05__testmultiplegenomes.RAST.CDS.6128 or Paraburkholderia_fungorum_MAG_05__testmultiplegenomes.RAST.CDS.1982 or Paraburkholderia_fungorum_MAG_05__testmultiplegenomes.RAST.CDS.1474 or Paraburkholderia_fungorum_MAG_05__testmultiplegenomes.RAST.CDS.6795 or Paraburkholderia_fungorum_MAG_05__testmultiplegenomes.RAST.CDS.8171 or Paraburkholderia_fungorum_MAG_05__testmultiplegenomes.RAST.CDS.2168 or Paraburkholderia_fungorum_MAG_05__testmultiplegenomes.RAST.CDS.9519 or Paraburkholderia_fungorum_MAG_05__testmultiplegenomes.RAST.CDS.7726 or Paraburkholderia_fungorum_MAG_05__testmultiplegenomes.RAST.CDS.9001) or Paraburkholderia_fungorum_MAG_05__testmultiplegenomes.RAST.CDS.4705 or (Paraburkholderia_fungorum_MAG_05__testmultiplegenomes.RAST.CDS.1456 or Paraburkholderia_fungorum_MAG_05__testmultiplegenomes.RAST.CDS.1122)

11. Acetaldehyde NAD plus oxidoreductase, EC 1.2.1.3, 1.2.1.5
   H2O + NAD+ + Acetaldehyde → 2 H+ + NADH + Acetate  (cytosol)
   Genes: Paraburkholderia_fungorum_MAG_05__testmultiplegenomes.RAST.CDS.4095 or Paraburkholderia_fungorum_MAG_05__testmultiplegenomes.RAST.CDS.3706 or Paraburkholderia_fungorum_MAG_05__testmultiplegenomes.RAST.CDS.3984 or Paraburkholderia_fungorum_MAG_05__testmultiplegenomes.RAST.CDS.5611 or Paraburkholderia_fungorum_MAG_05__testmultiplegenomes.RAST.CDS.8875 or Paraburkholderia_fungorum_MAG_05__testmultiplegenomes.RAST.CDS.9469 or Paraburkholderia_fungorum_MAG_05__testmultiplegenomes.RAST.CDS.1349 or Paraburkholderia_fungorum_MAG_05__testmultiplegenomes.RAST.CDS.851 or Paraburkholderia_fungorum_MAG_05__testmultiplegenomes.RAST.CDS.7555 or Paraburkholderia_fungorum_MAG_05__testmultiplegenomes.RAST.CDS.7078 or Paraburkholderia_fungorum_MAG_05__testmultiplegenomes.RAST.CDS.9015 or Paraburkholderia_fungorum_MAG_05__testmultiplegenomes.RAST.CDS.6796 or Paraburkholderia_fungorum_MAG_05__testmultiplegenomes.RAST.CDS.7493 or Paraburkholderia_fungorum_MAG_05__testmultiplegenomes.RAST.CDS.5939 or Paraburkholderia_fungorum_MAG_05__testmultiplegenomes.RAST.CDS.8172 or Paraburkholderia_fungorum_MAG_05__testmultiplegenomes.RAST.CDS.1691 or Paraburkholderia_fungorum_MAG_05__testmultiplegenomes.RAST.CDS.4783 or Paraburkholderia_fungorum_MAG_05__testmultiplegenomes.RAST.CDS.1497 or Paraburkholderia_fungorum_MAG_05__testmultiplegenomes.RAST.CDS.8157

12. Acetaldehyde NADP plus oxidoreductase, EC 1.2.1.3, 1.2.1.4, 1.2.1.5
   H2O + NADP+ + Acetaldehyde → 2 H+ + NADPH + Acetate  (cytosol)
   Genes: Paraburkholderia_fungorum_MAG_05__testmultiplegenomes.RAST.CDS.4617 or Paraburkholderia_fungorum_MAG_05__testmultiplegenomes.RAST.CDS.2121

13. alpha D Glucose 1 phosphate 1 6 phosphomutase, EC 5.4.2.2, 5.4.2.5
   D-Glucose 1-phosphate ⇌ D-Glucose 6-phosphate  (cytosol)
   Genes: Paraburkholderia_fungorum_MAG_05__testmultiplegenomes.RAST.CDS.1804

14. D glyceraldehyde 3 phosphate aldose ketose isomerase, EC 5.3.1.1
   Glyceraldehyde 3-phosphate ⇌ Dihydroxyacetone phosphate  (cytosol)
   Genes: Paraburkholderia_fungorum_MAG_05__testmultiplegenomes.RAST.CDS.8335

15. D glyceraldehyde 3 phosphate NAD plus oxidoreductase phosphorylating, EC 1.2.1.12, 1.2.1.59
   Phosphate + NAD+ + Glyceraldehyde 3-phosphate ⇌ H+ + NADH + 3-Phospho-D-glyceroyl phosphate  (cytosol)
   Genes: Paraburkholderia_fungorum_MAG_05__testmultiplegenomes.RAST.CDS.3139

16. ATP 3 phospho D glycerate 1 phosphotransferase, EC 2.7.2.3
   ATP + 3-Phospho-D-glycerate ⇌ ADP + 3-Phospho-D-glyceroyl phosphate  (cytosol)
   Genes: Paraburkholderia_fungorum_MAG_05__testmultiplegenomes.RAST.CDS.3269

17. 2 Phospho D glycerate 2 3 phosphomutase, EC 5.4.2.1, 5.4.2.11, 5.4.2.12
   D-Glycerate 2-phosphate ⇌ 3-Phospho-D-glycerate  (cytosol)
   Genes: Paraburkholderia_fungorum_MAG_05__testmultiplegenomes.RAST.CDS.1484 or Paraburkholderia_fungorum_MAG_05__testmultiplegenomes.RAST.CDS.5264 or Paraburkholderia_fungorum_MAG_05__testmultiplegenomes.RAST.CDS.805

18. beta D Glucose 6 phosphate ketol isomerase, EC 5.3.1.9
   Beta D glucose 6 phosphate ⇌ D-Fructose 6-phosphate  (cytosol)
   Genes: Paraburkholderia_fungorum_MAG_05__testmultiplegenomes.RAST.CDS.8969

Genes: Paraburkholderia_fungorum_MAG_05__testmultiplegenomes.RAST.CDS.8349, Paraburkholderia_fungorum_MAG_05__testmultiplegenomes.RAST.CDS.8348, Paraburkholderia_fungorum_MAG_05__testmultiplegenomes.RAST.CDS.2522, Paraburkholderia_fungorum_MAG_05__testmultiplegenomes.RAST.CDS.3270, Paraburkholderia_fungorum_MAG_05__testmultiplegenomes.RAST.CDS.2030, Paraburkholderia_fungorum_MAG_05__testmultiplegenomes.RAST.CDS.6383, Paraburkholderia_fungorum_MAG_05__testmultiplegenomes.RAST.CDS.7371, Paraburkholderia_fungorum_MAG_05__testmultiplegenomes.RAST.CDS.8987, Paraburkholderia_fungorum_MAG_05__testmultiplegenomes.RAST.CDS.5442, Paraburkholderia_fungorum_MAG_05__testmultiplegenomes.RAST.CDS.664, Paraburkholderia_fungorum_MAG_05__testmultiplegenomes.RAST.CDS.9214, Paraburkholderia_fungorum_MAG_05__testmultiplegenomes.RAST.CDS.835, Paraburkholderia_fungorum_MAG_05__testmultiplegenomes.RAST.CDS.836, Paraburkholderia_fungorum_MAG_05__testmultiplegenomes.RAST.CDS.2640, Paraburkholderia_fungorum_MAG_05__testmultiplegenomes.RAST.CDS.667, Paraburkholderia_fungorum_MAG_05__testmultiplegenomes.RAST.CDS.6730, Paraburkholderia_fungorum_MAG_05__testmultiplegenomes.RAST.CDS.3083, Paraburkholderia_fungorum_MAG_05__testmultiplegenomes.RAST.CDS.4095, Paraburkholderia_fungorum_MAG_05__testmultiplegenomes.RAST.CDS.3706, Paraburkholderia_fungorum_MAG_05__testmultiplegenomes.RAST.CDS.3984, Paraburkholderia_fungorum_MAG_05__testmultiplegenomes.RAST.CDS.5611, Paraburkholderia_fungorum_MAG_05__testmultiplegenomes.RAST.CDS.8875, Paraburkholderia_fungorum_MAG_05__testmultiplegenomes.RAST.CDS.9469, Paraburkholderia_fungorum_MAG_05__testmultiplegenomes.RAST.CDS.1349, Paraburkholderia_fungorum_MAG_05__testmultiplegenomes.RAST.CDS.851, Paraburkholderia_fungorum_MAG_05__testmultiplegenomes.RAST.CDS.7555, Paraburkholderia_fungorum_MAG_05__testmultiplegenomes.RAST.CDS.7078, Paraburkholderia_fungorum_MAG_05__testmultiplegenomes.RAST.CDS.9015, Paraburkholderia_fungorum_MAG_05__testmultiplegenomes.RAST.CDS.6796, Paraburkholderia_fungorum_MAG_05__testmultiplegenomes.RAST.CDS.7493, Paraburkholderia_fungorum_MAG_05__testmultiplegenomes.RAST.CDS.5939, Paraburkholderia_fungorum_MAG_05__testmultiplegenomes.RAST.CDS.8172, Paraburkholderia_fungorum_MAG_05__testmultiplegenomes.RAST.CDS.1691, Paraburkholderia_fungorum_MAG_05__testmultiplegenomes.RAST.CDS.4783, Paraburkholderia_fungorum_MAG_05__testmultiplegenomes.RAST.CDS.1497, Paraburkholderia_fungorum_MAG_05__testmultiplegenomes.RAST.CDS.8157, Paraburkholderia_fungorum_MAG_05__testmultiplegenomes.RAST.CDS.4617, Paraburkholderia_fungorum_MAG_05__testmultiplegenomes.RAST.CDS.2121, Paraburkholderia_fungorum_MAG_05__testmultiplegenomes.RAST.CDS.675, Paraburkholderia_fungorum_MAG_05__testmultiplegenomes.RAST.CDS.6128, Paraburkholderia_fungorum_MAG_05__testmultiplegenomes.RAST.CDS.1982, Paraburkholderia_fungorum_MAG_05__testmultiplegenomes.RAST.CDS.1474, Paraburkholderia_fungorum_MAG_05__testmultiplegenomes.RAST.CDS.6795, Paraburkholderia_fungorum_MAG_05__testmultiplegenomes.RAST.CDS.8171, Paraburkholderia_fungorum_MAG_05__testmultiplegenomes.RAST.CDS.2168, Paraburkholderia_fungorum_MAG_05__testmultiplegenomes.RAST.CDS.9519, Paraburkholderia_fungorum_MAG_05__testmultiplegenomes.RAST.CDS.7726, Paraburkholderia_fungorum_MAG_05__testmultiplegenomes.RAST.CDS.9001, Paraburkholderia_fungorum_MAG_05__testmultiplegenomes.RAST.CDS.4705, Paraburkholderia_fungorum_MAG_05__testmultiplegenomes.RAST.CDS.1456, Paraburkholderia_fungorum_MAG_05__testmultiplegenomes.RAST.CDS.1122, Paraburkholderia_fungorum_MAG_05__testmultiplegenomes.RAST.CDS.1804, Paraburkholderia_fungorum_MAG_05__testmultiplegenomes.RAST.CDS.8335, Paraburkholderia_fungorum_MAG_05__testmultiplegenomes.RAST.CDS.3139, Paraburkholderia_fungorum_MAG_05__testmultiplegenomes.RAST.CDS.3269, Paraburkholderia_fungorum_MAG_05__testmultiplegenomes.RAST.CDS.1484, Paraburkholderia_fungorum_MAG_05__testmultiplegenomes.RAST.CDS.5264, Paraburkholderia_fungorum_MAG_05__testmultiplegenomes.RAST.CDS.805, Paraburkholderia_fungorum_MAG_05__testmultiplegenomes.RAST.CDS.2523, Paraburkholderia_fungorum_MAG_05__testmultiplegenomes.RAST.CDS.8969

Subsystem: Glycolysis / Gluconeogenesis